Riboflavin biosynthesis in Liquorilactobacillus satsumensis DSM 16230 = JCM 12392

Class: Cofactor biosynthesis. Proteins placed by automatic annotation (unreviewed entries).

Sub-pathway: 2-hydroxy-3-oxobutyl phosphate from D-ribulose 5-phosphate
Step 1 of 1: 3,4-dihydroxy-2-butanone-4-phosphate synthase (EC 4.1.99.12); GTP cyclohydrolase II (EC 3.5.4.25). Genes: ribA (FD50_GL000683, A0A0R1V067)
  D-ribulose 5-phosphate = (2S)-2-hydroxy-3-oxobutyl phosphate + formate + H(+) [RHEA:18457]
  GTP + 4 H2O = 2,5-diamino-6-hydroxy-4-(5-phosphoribosylamino)-pyrimidine + formate + 2 phosphate + 3 H(+) [RHEA:23704]

Sub-pathway: 5-amino-6-(D-ribitylamino)uracil from GTP
Step 2 of 4: diaminohydroxyphosphoribosylaminopyrimidine deaminase (EC 3.5.4.26); 5-amino-6-(5-phosphoribosylamino)uracil reductase (EC 1.1.1.193). Genes: FD50_GL000681 (A0A0R1V188)
  2,5-diamino-6-hydroxy-4-(5-phosphoribosylamino)-pyrimidine + H2O + H(+) = 5-amino-6-(5-phospho-D-ribosylamino)uracil + NH4(+) [RHEA:21868]
  5-amino-6-(5-phospho-D-ribitylamino)uracil + NADP(+) = 5-amino-6-(5-phospho-D-ribosylamino)uracil + NADPH + H(+) [RHEA:17845]

Sub-pathway: riboflavin from 2-hydroxy-3-oxobutyl phosphate and 5-amino-6-(D-ribitylamino)uracil
Step 1 of 2: 6,7-dimethyl-8-ribityllumazine synthase (EC 2.5.1.78). Genes: ribH (FD50_GL000684, A0A0R1UZY8)
  (2S)-2-hydroxy-3-oxobutyl phosphate + 5-amino-6-(D-ribitylamino)uracil = 6,7-dimethyl-8-(1-D-ribityl)lumazine + phosphate + 2 H2O + H(+) [RHEA:26152]
